One subsystem of 1891097.9 (emmamglass/ProbioticsAndWomensHealth), a genome-scale metabolic model of Macrococcoides goetzii: 24 reactions and 33 genes.
The model file names no subsystems; reactions are grouped by the subsystem or pathway that their identifiers have in BiGG, VMH, KEGG or MetaCyc, so a group may be only a fragment of its pathway.
The model names genes by KEGG entries, such as pth:PTH_0951. These are probably homologs, not this organism's own genes.

1. S-Adenosyl-L-Methionine:Cobalt-Precorrin-5B (C1)-Methyltransferase, EC 2.1.1.195
   Cobalt-precorrin 5B + S-Adenosyl-L-methionine <-> S-Adenosyl-homocysteine + Cobalt-precorrin 6 + H+  (cytosol)
   Genes: pth:PTH_0951 or fpra:CG447_11805 or fpr:FP2_02770

2. Uroporphyrinogen Methyltransferase, EC 2.1.1.107
   2 S-Adenosyl-L-methionine + UroporphyrinogenIII <-> 2 S-Adenosyl-homocysteine + H+ + Precorrin 2  (cytosol)
   Genes: macr:BHM04_02175 or cch:Cag_1942

3. S-Adenosyl-L-methionine:uroporphyrin-III C-methyltransferase, EC 1.3.1.76
   Precorrin 2 + NAD <-> NADH + 2 H+ + Sirohydrochlorin  (cytosol)
   Genes: macr:BHM04_02160

4. Sirohydrochlorin Ferrochelatase, EC 4.99.1.4
   Sirohydrochlorin + Fe2+ <-> Siroheme + 2 H+  (cytosol)
   Genes: macr:BHM04_02160

5. Anaerobic Cobalt Chelatase, EC 4.99.1.3
   Co2+ + Sirohydrochlorin <-> Cobalt-precorrin 2 + 2 H+  (cytosol)
   Genes: mcak:MCCS_17520 or kal:KALB_1452 or lgo:JCM16774_2166

6. (S)-4-Amino-5-oxopentanoate 4,5-aminomutase, EC 5.4.3.8
   L-Glutamate1-semialdehyde <-> 5-Aminolevulinate  (cytosol)
   Genes: macr:BHM04_02425 or macr:BHM04_00730

7. 5-Aminolevulinate hydro-lyase(adding 5-aminolevulinate and, EC 4.2.1.24
   2 5-Aminolevulinate -> 2 H2O + H+ + Porphobilinogen  (cytosol)
   Genes: macr:BHM04_02420

8. (4-[2-carboxyethyl]-3-[carboxymethyl]pyrrol-2-yl)methyltransferase (hydrolysing), EC 2.5.1.61, 4.3.1.8
   4 Porphobilinogen + H2O -> Hydroxymethylbilane + 4 NH3  (cytosol)
   Genes: macr:BHM04_02410

9. Hydroxymethylbilane hydro-lyase(cyclizing), EC 4.2.1.75
   Hydroxymethylbilane <-> H2O + UroporphyrinogenIII  (cytosol)
   Genes: macr:BHM04_02415

10. Uroporphyrinogen Iii Decarboxylase, EC 4.1.1.37
   UroporphyrinogenIII + 4 H+ -> 4 CO2 + CoproporphyrinogenIII  (cytosol)
   Genes: macr:BHM04_01115

11. Coproporphyrinogen-Iii:S-Adenosyl-L-Methionine Oxidoreductase(Decarboxylating), EC 1.3.98.3, 1.3.99.22
   2 S-Adenosyl-L-methionine + CoproporphyrinogenIII <-> 2 CO2 + 2 L-Methionine + ProtoporphyrinogenIX + 2 5'-Deoxyadenosine  (cytosol)
   Genes: grl:LPB144_08830 or bwh:A9C19_05950 or bko:CKF48_02755

12. Protoporphyrinogen Oxidase (Ppox), EC 1.3.3.4
   3 O2 + 2 ProtoporphyrinogenIX <-> 6 H2O + 2 Protoporphyrin  (cytosol)
   Genes: macr:BHM04_01125

13. Magnesium-protoporphyrin IX chelatase, EC 6.6.1.1
   Mg + Protoporphyrin + H2O + ATP <-> Mg-protoporphyrin IX + ADP + Phosphate + 3 H+  (cytosol)
   Genes: mka:MK0192

14. FCLT, EC 4.99.1.1
   Protoporphyrin + Fe2+ <-> Heme + 2 H+  (cytosol)
   Genes: aji:C0Z10_02090 or macr:BHM04_01120

15. Heme O Biosynthesis, EC 2.5.1.-
   H2O + Heme + Farnesyldiphosphate <-> hemeO + PPi + H+  (cytosol)
   Genes: macr:BHM04_05810

16. adenosylcobyric acid synthase (glutamine-hydrolysing), EC 6.3.5.10
   Adenosyl cobyrinate diamide + 4 H2O + 4 ATP + 4 L-Glutamine <-> Adenosylcobyric acid + 4 ADP + 4 Phosphate + 4 L-Glutamate + 4 H+  (cytosol)
   Genes: mru:mru_1638

17. RXN-10642, EC 4.1.1.37
   UroporphyrinogenI + 4 H+ -> CoproporphyrinogenI + 4 CO2  (cytosol)
   Genes: macr:BHM04_01115

18. Ferroxidase, Iron Ii:Oxygen Oxidoreductase, EC 1.16.3.1
   O2 + 4 H+ + 4 Fe2+ <-> 4 fe3 + 2 H2O  (cytosol)
   Genes: jte:ASJ30_15090

19. precorrin-8X methylmutase, EC 5.4.1.2, 5.4.99.60
   Cobalt-precorrin 8 <-> Cobyrinate + H+  (cytosol)
   Genes: chon:NIES4102_42590 or gei:GEI7407_2575

20. Precorrin 8X 11,12-methylmutase, EC 5.4.1.2, 5.4.99.61
   Precorrin 8 + 3 H+ <-> Hydrogenobyrinate  (cytosol)
   Genes: chon:NIES4102_42590 or gei:GEI7407_2575

21. CobT, EC 2.4.2.21
   Dimethylbenzimidazole + Nicotinate ribonucleotide <-> H+ + Niacin + alpha-Ribazole 5'-phosphate  (cytosol)
   Genes: bpsa:BBU_1201

22. alpha-ribazole 5-phosphate phosphatase, EC 3.1.3.73
   alpha-Ribazole 5'-phosphate + H2O -> alpha-Ribazole + Phosphate  (cytosol)
   Genes: thep:DYI95_010310 or kal:KALB_1056 or vcp:H9L18_08330

23. Hydrogenobyrinic-Acid-A,C-Diamide:Cobalt Cobalt-Ligase (Adp-Forming), EC 6.6.1.2
   Hydrogenobyrinate diamide + H2O + ATP + Co2+ <-> Cob(II)yrinate diamide + ADP + Phosphate + 5 H+  (cytosol)
   Genes: mmx:MmarC6_0756

24. Bilirubin:oxygen oxidoreductase, EC 1.3.3.5
   2 Bilirubin + O2 -> 2 Biliverdin + 2 H2O  (cytosol)
   Genes: pue:FV140_01735

Subsystem: Porphyrin and chlorophyll metabolism